Pathway: Taurine and hypotaurine metabolism - Aphelocoma coerulescens (scrub jay)
KEGG pathway acoe00430
Organism: Aphelocoma coerulescens (scrub jay) (Eukaryotes > Animals > Birds > Passeriformes)
The steps and any description are KEGG's general ones. This genome's genes are matched to them by orthology.
Only part of this genome's gene assignments is listed here.
Class: Metabolism > Metabolism of other amino acids

## Reactions
- L-Cysteine => 3-Sulfino-L-alanine. L-Cysteine + Oxygen <=> 3-Sulfino-L-alanine (R00893, EC 1.13.11.20). Catalysed by cysteine dioxygenase: CDO1 (138103026).
- L-Cysteate => Taurine. L-Cysteate <=> Taurine + CO2 (R01682, EC 4.1.1.15). Catalysed by glutamate decarboxylase: GAD2 (138106275), GAD1 (138113365).
- Taurine => 5-L-Glutamyl-taurine. (5-L-Glutamyl)-peptide + Taurine <=> Peptide + 5-L-Glutamyl-taurine (R01687, EC 2.3.2.2). Catalysed by gamma-glutamyltranspeptidase / glutathione hydrolase: GGT7 (138121113); gamma-glutamyltranspeptidase / glutathione hydrolase / leukotriene-C4 hydrolase: GGT1 (138119295), GGT5 (138119297).
- Taurine => Taurocholate. Choloyl-CoA + Taurine <=> CoA + Taurocholate (R03720, EC 2.3.1.65). Catalysed by bile acid-CoA:amino acid N-acyltransferase: 138111090.
- 3-Sulfino-L-alanine => Hypotaurine. 3-Sulfino-L-alanine <=> Hypotaurine + CO2 (R02466, EC 4.1.1.15). Catalysed by glutamate decarboxylase: GAD2, GAD1.
- Cysteamine => Hypotaurine. Cysteamine + Oxygen <=> Hypotaurine (R02467, EC 1.13.11.19). Catalysed by cysteamine dioxygenase: ADO (138112267).
